One subsystem of AGORA2 Cardiobacterium hominis 612 ETAR 1001 5485 127101, a genome-scale metabolic model of Cardiobacterium hominis 612 ETAR 1001 5485 127101, version 2.01: 6 reactions and 5 genes.

1. arabinose-5-phosphate isomerase, EC 5.3.1.13
   D-ribulose 5-phosphate(2-) <-> D-Arabinose 5-phosphate  (cytosol)
   Genes: ADB55_RS04930

2. glucuronate isomerase (D-glucuronate), EC 5.3.1.12
   D-glucuronate <-> D-Fructuronate  (cytosol)
   Genes: ADB55_RS07770

3. Mannonate oxidoreductase, EC 1.1.1.57
   D-Mannonate + NAD+ <-> D-Fructuronate + H+ + NADH  (cytosol)
   Genes: ADB55_RS09720

4. glucuronate isomerase (D-galacturonate), EC 5.3.1.12
   D-Galacturonate <-> D-Tagaturonate  (cytosol)
   Genes: ADB55_RS07770

5. D-mannonate hydrolyase, EC 4.2.1.8
   D-Mannonate -> 2-Dehydro-3-deoxy-D-gluconate + H2O  (cytosol)
   Genes: ADB55_RS09725

6. 2-dehydro-3-deoxygluconokinase, EC 2.7.1.178, 2.7.1.45
   2-Dehydro-3-deoxy-D-gluconate + ATP -> 2-Dehydro-3-deoxy-D-gluconate 6-phosphate + ADP + H+  (cytosol)
   Genes: ADB55_RS09715

Subsystem: Pentose and glucuronate interconversions